Malonyl-CoA biosynthesis in Chaetomium globosum CBS 148.51

Class: Lipid metabolism. Proteins placed by automatic annotation (unreviewed entries).

Sub-pathway: malonyl-CoA from acetyl-CoA
Step 1 of 1: biotin carboxylase (EC 6.3.4.14); acetyl-CoA carboxylase (EC 6.4.1.2). Genes: CHGG_03522 (Q2H8D2)
  N(6)-biotinyl-L-lysyl-[protein] + hydrogencarbonate + ATP = N(6)-carboxybiotinyl-L-lysyl-[protein] + ADP + phosphate + H(+) [RHEA:13501]
  hydrogencarbonate + acetyl-CoA + ATP = malonyl-CoA + ADP + phosphate + H(+) [RHEA:11308]
